Target: ASB1
Organism: Homo sapiens
Evidence: text mining, prediction, high-throughput screens or automatic expansion of pathway diagrams; not curated as such by hand
Identifier: Q9Y576
Protein name: Ankyrin repeat and SOCS box protein 1

Text-mined or predicted regulation:
Transcription factors without a cited paper, each regulates transcription of ASB1: CEBPA, CTCF, E2F4, EGR1, ESR1, FOS, FOXA1, GATA2, GATA3, HNF4A, MITF, SOX2, STAT1, TFAP2C, ZNF263 [PAZAR, DoRothEA confidence D]; ELK4 [HOCOMOCO, JASPAR, ReMap, DoRothEA confidence C]; ETS1 [HOCOMOCO, PAZAR, DoRothEA confidence C]; HHEX, TGIF2 [ReMap, DoRothEA confidence D]; MYC [RegNetwork, TRED, DoRothEA confidence D]; RUNX1 [HOCOMOCO, JASPAR, PAZAR, DoRothEA confidence C]